Organism: Kocuria soli. Proteins placed by automatic annotation (unreviewed entries).

Sub-pathway: L-valine from pyruvate
Step 1 of 4: acetolactate synthase (EC 2.2.1.6). Genes: ilvN (EDL96_07635, A0A3N3ZPM2), EDL96_07640 (A0A3N3ZPM8)
  2 pyruvate + H(+) = (2S)-2-acetolactate + CO2 [RHEA:25249]
Step 2 of 4: ketol-acid reductoisomerase (NADP(+)) (EC 1.1.1.86); ketol-acid reductoisomerase [NAD(P)(+)] (EC 1.1.1.383). Genes: ilvC (EDL96_07630, A0A3N3ZRC7)
  (2R)-2,3-dihydroxy-3-methylbutanoate + NADP(+) = (2S)-2-acetolactate + NADPH + H(+) [RHEA:22068]
  (2R,3R)-2,3-dihydroxy-3-methylpentanoate + NADP(+) = (S)-2-ethyl-2-hydroxy-3-oxobutanoate + NADPH + H(+) [RHEA:13493]
Step 3 of 4: dihydroxy-acid dehydratase (EC 4.2.1.9). Genes: ilvD (EDL96_01165, A0A3N3ZWE0)
  (2R)-2,3-dihydroxy-3-methylbutanoate = 3-methyl-2-oxobutanoate + H2O [RHEA:24809]
  (2R,3R)-2,3-dihydroxy-3-methylpentanoate = (S)-3-methyl-2-oxopentanoate + H2O [RHEA:27694]
Step 4 of 4: branched-chain-amino-acid transaminase (EC 2.6.1.42). Genes: EDL96_07610 (A0A3N3ZT67)
  L-leucine + 2-oxoglutarate = 4-methyl-2-oxopentanoate + L-glutamate [RHEA:18321]
  L-valine + 2-oxoglutarate = 3-methyl-2-oxobutanoate + L-glutamate [RHEA:24813]
  L-isoleucine + 2-oxoglutarate = (S)-3-methyl-2-oxopentanoate + L-glutamate [RHEA:24801]

Pathway: L-valine biosynthesis (amino-acid biosynthesis) in Kocuria soli.
